Gluconeogenesis in Pandion haliaetus

Class: Carbohydrate biosynthesis. Proteins placed by automatic annotation (unreviewed entries).

Member: phosphoenolpyruvate carboxykinase (GTP) (EC 4.1.1.32). Genes: Pck1 (PANHAL_R03477, A0A7L2WVA4)
  oxaloacetate + GTP = phosphoenolpyruvate + GDP + CO2 [RHEA:10388]
  L-seryl-[protein] + GTP = O-phospho-L-seryl-[protein] + GDP + H(+) [RHEA:64020]
Member: fructose-bisphosphatase (EC 3.1.3.11). Genes: Fbp1 (PANHAL_R05799, A0A7L2X186), Fbp2 (PANHAL_R05800, A0A7L2X245)
  beta-D-fructose 1,6-bisphosphate + H2O = beta-D-fructose 6-phosphate + phosphate [RHEA:11064]
Member: glucose-6-phosphatase (EC 3.1.3.9). Genes: G6pc2 (PANHAL_R01467, A0A7L2WPH2), G6pc (PANHAL_R09550, A0A7L2WYP9)
  D-glucose 6-phosphate + H2O = D-glucose + phosphate [RHEA:16689]
Member: triose-phosphate isomerase (EC 5.3.1.1); methylglyoxal synthase (EC 4.2.3.3). Genes: Tpi1 (PANHAL_R10767, A0A7L2W8B1)
  D-glyceraldehyde 3-phosphate = dihydroxyacetone phosphate [RHEA:18585]
  dihydroxyacetone phosphate = methylglyoxal + phosphate [RHEA:17937]
